L-lysine degradation via saccharopine pathway in Stenotrophomonas terrae

Class: Amino-acid degradation. Proteins placed by automatic annotation (unreviewed entries).

Sub-pathway: glutaryl-CoA from L-lysine
Step 6 of 6: dihydrolipoyllysine-residue succinyltransferase (EC 2.3.1.61). Genes: ABB27_10010 (A0A0R0CCL6)
  N(6)-[(R)-dihydrolipoyl]-L-lysyl-[protein] + succinyl-CoA = N(6)-[(R)-S(8)-succinyldihydrolipoyl]-L-lysyl-[protein] + CoA [RHEA:15213]
